superpathway of adenosine nucleotides de novo biosynthesis I

Organism: Catharanthus roseus
Source: CroseusCyc enzyme list, placed on PMN pathways by enzyme name (computationally predicted pathway/genome database)

Identifier: PWY-7229
Pathway class: Purine Nucleotide De Novo Biosynthesis
Sub-pathways: adenosine ribonucleotides de novo biosynthesis
Linked pathways: L-aspartate -> L-aspartate biosynthesis; IMP -> Inosine-5'-phosphate Biosynthesis
Evidence in the reference record: computational

Summary (from the reference record of this pathway):
The first purine nucleotide that is synthesized de novo is IMP (IMP). IMP is converted to adenylo-succinate by the enzyme adenylosuccinate synthetase, and the latter is converted to the first adenosine nucleotide, AMP (AMP), by the action of adenylosuccinate lyase. AMP is phosphorylated to ADP and subsequently to ATP. While the first phosphorylation is catalyzed by the dedicated enzyme adenylate kinase, reactions that convert ADP to ATP are numerous and found in multiple pathways, including fueling pathways such as anaerobic respiration, TCA-aerobic respiration, fermentation, and glycolysis. However, a major source for this conversion is the ATP synthase complex, which is membrane bound and utilizes the proton gradient across membranes to phosphorylate ADP. This is the reaction depicted in this pathway. ADP can also be converted to the deoxy form dADP (dADP) by the enzyme nucleoside diphosphate reductase. Once formed, dADP can be phosphorylated into the DNA building block dATP by the broad substrate range enzyme nucleoside diphosphate kinase. In bacterial systems genetic studies indicate that the majority of de novo purine biosynthetic genes are unlinked but may act as a single unit of regulation controlled by the `purR' repressor protein [PMID 2404765].

Reaction steps:
[adenosine ribonucleotides de novo biosynthesis]
1. L-aspartate + IMP + GTP => adenylosuccinate + phosphate + GDP + 2 H+ (EC 6.3.4.4; ADENYLOSUCCINATE-SYNTHASE-RXN)
   enzyme: adenylosuccinate synthetase, encoded by CRO_116457
2. adenylosuccinate => AMP + fumarate (EC 4.3.2.2; AMPSYN-RXN)
   enzyme: adenylosuccinate lyase, encoded by CRO_118800
3. ATP + AMP <=> 2 ADP (EC 2.7.4.3; ADENYL-KIN-RXN)
   enzyme: adenylate kinase, encoded by CRO_136594, CRO_130810, CRO_134107, CRO_129654, CRO_123803, CRO_102117, CRO_105507
[adenosine deoxyribonucleotides de novo biosynthesis I]
4. ADP + a reduced thioredoxin => dADP + an oxidized thioredoxin + H2O (EC 1.17.4.1; ADPREDUCT-RXN)
5. ATP + dADP => ADP + dATP (EC 2.7.4.6; DADPKIN-RXN)
   no enzyme is linked to this step in the database

Genes (9): CRO_116457, CRO_118800, CRO_136594, CRO_130810, CRO_134107, CRO_129654, CRO_123803, CRO_102117, CRO_105507
